Urea degradation in Devosia elaeis

Class: Nitrogen metabolism. Proteins placed by automatic annotation (unreviewed entries).

Sub-pathway: CO(2) and NH(3) from urea (urease route)
Step 1 of 1: urease (EC 3.5.1.5). Genes: ureC (A3840_03945, A0A178I2I4), ureB (A3840_03935, A0A178I2W0), ureA (A3840_03925, A0A178I4W5)
  urea + 2 H2O + H(+) = hydrogencarbonate + 2 NH4(+) [RHEA:20557]
